PpGpp biosynthesis in Oribacterium asaccharolyticum ACB7

Class: Purine metabolism. Proteins placed by automatic annotation (unreviewed entries).

Sub-pathway: ppGpp from GTP
Step 1 of 2: GTP diphosphokinase (EC 2.7.6.5). Genes: HMPREF9624_01718 (G9WRK2)
  GTP + ATP = guanosine 3'-diphosphate 5'-triphosphate + AMP [RHEA:22088]
